Organism: Sequoiadendron giganteum
Source: MapMan bin assignment (PLAZA 5.0)

Genes assigned to this bin (3):
- SEGI_38281
- SEGI_24100
- SEGI_31017

MapMan bin: Photosynthesis > photophosphorylation > chlororespiration > NADH dehydrogenase-like (NDH) complex > subcomplex A > component NdhK
Identifier: 1.1.8.1.2.4
Parent bin: Photosynthesis > photophosphorylation > chlororespiration > NADH dehydrogenase-like (NDH) complex > subcomplex A
